Target: Ankrd63
Organism: Rattus norvegicus (translated from human by orthology)
Evidence: text mining, prediction, high-throughput screens or automatic expansion of pathway diagrams; not curated as such by hand
Identifier: A0A8I6AAG2

Text-mined or predicted regulation:
1. Transcription factors without a cited paper, each regulates transcription of Ankrd63: A0A8I5ZMQ8, Hnf4a, Tfap2c [PAZAR, DoRothEA confidence D]; Mbd2 [ReMap, DoRothEA confidence D]